Clusters of the STRING functional association network
Organism: Citrus sinensis

Mostly uncharacterized, incl. Lateral organ boundaries, LOB, and Fucose metabolism: A0A067D111, A0A067D3I6, A0A067D551, A0A067D6I2, A0A067D9X7, A0A067DD70, A0A067DHA4, A0A067DIU9, A0A067DIZ6, A0A067DPQ4, A0A067DSF7, A0A067DUA4, A0A067DY32, A0A067DYU4, A0A067DZN5, A0A067E411, A0A067EJF9, A0A067EN46, A0A067END6, A0A067ENM7, A0A067EUS8, A0A067EVU4, A0A067EYB7, A0A067EYS3, A0A067EZN4, A0A067F0N2, A0A067F0W6, A0A067F2R8, A0A067F4N8, A0A067F6P5, A0A067F8W3, A0A067FE14, A0A067FEW5, A0A067FH08, A0A067FR91, A0A067FTU5, A0A067FUJ3, A0A067FUX3, A0A067G1Z5, A0A067G6E2, A0A067G8Y2, A0A067GAB2, A0A067GCF7, A0A067GD85, A0A067GIU6, A0A067GNI6, A0A067GST1, A0A067GYL8, A0A067HAD1, A0A067HDF1, A0A067HG01
Mixed, incl. Lateral organ boundaries, LOB, and Carbohydrate-binding X8 domain-containing protein, plant: A0A067D111, A0A067D551, A0A067D6I2, A0A067D9X7, A0A067DD70, A0A067DHA4, A0A067DIU9, A0A067DIZ6, A0A067DSF7, A0A067DUA4, A0A067DY32, A0A067DYU4, A0A067DZN5, A0A067E411, A0A067EN46, A0A067END6, A0A067ENM7, A0A067EUS8, A0A067EVU4, A0A067EYB7, A0A067EYS3, A0A067EZN4, A0A067F0N2, A0A067F0W6, A0A067F2R8, A0A067F4N8, A0A067F6P5, A0A067F8W3, A0A067FE14, A0A067FEW5, A0A067FH08, A0A067FR91, A0A067FUJ3, A0A067FUX3, A0A067G1Z5, A0A067G8Y2, A0A067GCF7, A0A067GD85, A0A067GIU6, A0A067GNI6, A0A067GST1, A0A067HAD1, A0A067HDF1, A0A067HG01
Mixed, incl. Lateral organ boundaries (LOB) domain, and Carbohydrate-binding X8 domain-containing protein, plant: A0A067D111, A0A067D551, A0A067D6I2, A0A067DD70, A0A067DHA4, A0A067DY32, A0A067DYU4, A0A067ENM7, A0A067EYS3, A0A067F0N2, A0A067F0W6, A0A067F6P5, A0A067F8W3, A0A067FE14, A0A067FEW5, A0A067FH08, A0A067FUX3, A0A067G1Z5, A0A067G8Y2, A0A067GCF7, A0A067GNI6, A0A067HAD1, A0A067HDF1, A0A067HG01
Mostly uncharacterized, incl. Protein of unknown function DUF726, and Cellular response to sulfur starvation: A0A067D111, A0A067DD70, A0A067DYU4, A0A067ENM7, A0A067F6P5, A0A067F8W3, A0A067FEW5, A0A067G1Z5, A0A067G8Y2, A0A067GCF7, A0A067GNI6, A0A067HAD1, A0A067HDF1
Mixed, incl. Reticulon, and Macromolecule depalmitoylation: A0A067D111, A0A067DYU4, A0A067F6P5, A0A067F8W3, A0A067GNI6, A0A067HDF1
Mixed, incl. Cellular response to sulfur starvation, and Topless family: A0A067DD70, A0A067FEW5, A0A067G1Z5, A0A067G8Y2, A0A067GCF7
Mostly uncharacterized, incl. Tetraspanin, conserved site, and AKT phosphorylates targets in the cytosol: A0A067D551, A0A067D6I2, A0A067DHA4, A0A067DY32, A0A067EYS3, A0A067F0N2, A0A067F0W6, A0A067FE14, A0A067FH08, A0A067FUX3, A0A067HG01
Mixed, incl. AKT phosphorylates targets in the cytosol, and Mucilage extrusion from seed coat: A0A067D551, A0A067D6I2, A0A067DY32, A0A067F0N2, A0A067FH08, A0A067FUX3
Mostly uncharacterized, incl. Mevalonate kinase activity, and Regulation of cellular respiration: A0A067D9X7, A0A067DIU9, A0A067DIZ6, A0A067DSF7, A0A067DUA4, A0A067DZN5, A0A067E411, A0A067EN46, A0A067END6, A0A067EUS8, A0A067EVU4, A0A067EYB7, A0A067EZN4, A0A067F2R8, A0A067F4N8, A0A067FR91, A0A067FUJ3, A0A067GD85, A0A067GIU6, A0A067GST1
Mixed, incl. Mevalonate kinase activity, and Topless family: A0A067D9X7, A0A067DIU9, A0A067DUA4, A0A067DZN5, A0A067EUS8, A0A067EVU4, A0A067EYB7, A0A067EZN4, A0A067F4N8, A0A067GD85
Mixed, incl. Topless family, and Seed dormancy control: A0A067D9X7, A0A067DZN5, A0A067EUS8, A0A067F4N8, A0A067GD85
Helicase conserved C-terminal domain, and Regulation of transcription by RNA polymerase I: A0A067D1V5, A0A067DXW4, A0A067DYB2, A0A067FTC3, A0A067FW22, A0A067G4L0
Mixed, incl. Regulation of cellular respiration, and Regulation of translation in response to stress: A0A067DSF7, A0A067E411, A0A067EN46, A0A067F2R8, A0A067FUJ3, A0A067GIU6
Mixed, incl. Histone H4-R3 methylation, and Cellular response to sulfur starvation: A0A067DKV2, A0A067DNZ2, A0A067DR81, A0A067FR27, A0A067FTT3
Mixed, incl. Glycosyl transferase family group 2, and Tetraspani, plant: A0A067E2B9, A0A067E2C9, A0A067FDW6, A0A067GNJ9, A0A067GRR6
Mixed, incl. Calmodulin binding protein, central domain, and GEM-like protein: A0A067DDH5, A0A067F8B2, A0A067FR89, A0A067G3W4, A0A067GDJ2
Mixed, incl. Mucilage extrusion from seed coat, and Calmodulin binding protein, central domain: A0A067D8A3, A0A067DGT7, A0A067DLS9, A0A067F4L7, A0A067GFN9, A0A067GKK2
Mixed, incl. Protein of unknown function (DUF1005), and Protein of unknown function DUF639: A0A067DQQ5, A0A067E155, A0A067EE54, A0A067EP04, A0A067F1T7, A0A067GBN0
Mixed, incl. Protein phosphatase inhibitor 2 (IPP-2), and Zinc finger protein GIS3/ZFP5/ZFP6: A0A067DUF8, A0A067F4Z1, A0A067F770, A0A067FJY5, A0A067GWM4, A0A067GYP2
Mixed, incl. PRONE domain, and AKT phosphorylates targets in the cytosol: A0A067F6A3, A0A067GE43, A0A067H016, A0A067H253, A0A067H3C7
Mixed, incl. Zinc finger protein JAGGED/STAMENLESS 1-like, and Uncharacterised protein family UPF0114: A0A067DHL3, A0A067DYF9, A0A067FIA7, A0A067FNC5, A0A067GZ83
Mixed, incl. Zinc finger protein 3-like, and Transcription factor S-II (TFIIS), central domain: A0A067DBE7, A0A067DNM7, A0A067DQ37, A0A067EQG4, A0A067G403
Mixed, incl. Tetraspanin, conserved site, and Sterol methyltransferase C-terminal: A0A067ELP4, A0A067F4S7, A0A067FAZ1, A0A067FRB7, A0A067FU88, A0A067GS16
Mixed, incl. DEx/H-box helicases activate type I IFN and inflammatory cytokines production, and Flap-structured DNA binding: A0A067DQB7, A0A067ETT2, A0A067G151, A0A067GIR9, A0A067GUH2, A0A067H6M8
Mixed, incl. Calcium-dependent protein binding, and inositol-1,4,5-trisphosphate 5-phosphatase activity: A0A067DBV8, A0A067E6F5, A0A067EB94, A0A067GBX0, A0A067GUG8
Mostly uncharacterized, incl. Fucose metabolism, and Membrane insertase activity: A0A067D4N3, A0A067D9F0, A0A067DBG0, A0A067DEF6, A0A067DJM8, A0A067DKN2, A0A067DQ33, A0A067DQR4, A0A067DUT5, A0A067DWA1, A0A067DXD5, A0A067EDU7, A0A067EEP7, A0A067EH91, A0A067EIB0, A0A067EIQ3, A0A067EKM2, A0A067EMF1, A0A067EP33, A0A067EQQ5, A0A067ET40, A0A067ETZ0, A0A067EVV0, A0A067EZV8, A0A067F066, A0A067F155, A0A067F286, A0A067F932, A0A067FJS2, A0A067FPE9, A0A067FQ76, A0A067FR46, A0A067FYJ2, A0A067FYQ3, A0A067FYR9, A0A067G0F1, A0A067G288, A0A067GBE8, A0A067GBK9, A0A067GQY3, A0A067GRH6, A0A067GRZ3, A0A067GT80, A0A067GV58, A0A067GW88, A0A067GZP2, A0A067H2B7, A0A067H4G0, A0A067H616, A0A067H863
Mostly uncharacterized, incl. Fucose metabolism, and Plant AUGMIN subunit 7: A0A067D4N3, A0A067D9F0, A0A067DEF6, A0A067DJM8, A0A067DKN2, A0A067DQR4, A0A067DUT5, A0A067DWA1, A0A067DXD5, A0A067EDU7, A0A067EEP7, A0A067EH91, A0A067EIB0, A0A067EIQ3, A0A067EKM2, A0A067EP33, A0A067EQQ5, A0A067ET40, A0A067EZV8, A0A067F066, A0A067F155, A0A067F286, A0A067F932, A0A067FQ76, A0A067FR46, A0A067FYJ2, A0A067FYQ3, A0A067FYR9, A0A067G0F1, A0A067GBE8, A0A067GBK9, A0A067GQY3, A0A067GRH6, A0A067GT80, A0A067GV58, A0A067GW88, A0A067GZP2, A0A067H2B7, A0A067H4G0, A0A067H863
Mostly uncharacterized, incl. Fucose metabolism, and Plant AUGMIN subunit 7: A0A067D4N3, A0A067D9F0, A0A067DKN2, A0A067DUT5, A0A067DWA1, A0A067DXD5, A0A067EDU7, A0A067EEP7, A0A067EH91, A0A067EIB0, A0A067EIQ3, A0A067EKM2, A0A067EP33, A0A067EQQ5, A0A067EZV8, A0A067F066, A0A067F155, A0A067F286, A0A067FQ76, A0A067FR46, A0A067FYJ2, A0A067FYQ3, A0A067FYR9, A0A067G0F1, A0A067GBE8, A0A067GBK9, A0A067GQY3, A0A067GRH6, A0A067GT80, A0A067GW88, A0A067GZP2, A0A067H2B7, A0A067H4G0, A0A067H863
Mixed, incl. Plant AUGMIN subunit 7, and Glycosyl transferase family group 2: A0A067D4N3, A0A067D9F0, A0A067DKN2, A0A067DWA1, A0A067EDU7, A0A067EEP7, A0A067F066, A0A067F155, A0A067FQ76, A0A067FR46, A0A067FYJ2, A0A067FYQ3, A0A067G0F1, A0A067GBE8, A0A067GBK9, A0A067GT80, A0A067GW88, A0A067H2B7, A0A067H863
Mixed, incl. Plant AUGMIN subunit 7, and Membrane insertase activity: A0A067D4N3, A0A067D9F0, A0A067EDU7, A0A067EEP7, A0A067F155, A0A067FR46, A0A067G0F1, A0A067GBK9, A0A067GT80, A0A067H2B7, A0A067H863
Mixed, incl. Sphingomyelin synthase activity, and Glycosyl transferase family group 2: A0A067D9F0, A0A067F155, A0A067G0F1, A0A067H2B7, A0A067H863
Mixed, incl. Serine/threonine-protein kinase BSK, and AmbAllergen: A0A067FQ76, A0A067FYJ2, A0A067FYQ3, A0A067GBE8, A0A067GW88
Mostly uncharacterized, incl. Domain of unknown function DUF4057, and Fucosylation: A0A067DUT5, A0A067DXD5, A0A067EH91, A0A067EIB0, A0A067EIQ3, A0A067EP33, A0A067EQQ5, A0A067EZV8, A0A067F286, A0A067FYR9, A0A067GRH6, A0A067GZP2
Mixed, incl. Fucosylation, and Regulation of epidermal cell division: A0A067EIB0, A0A067EIQ3, A0A067EP33, A0A067EQQ5, A0A067EZV8, A0A067GRH6
Protein of unknown function, DUF538, and Xyloglucan fucosyltransferase: A0A067DQ33, A0A067ETZ0, A0A067FJS2, A0A067GRZ3, A0A067H616
Prespliceosome, and KH domain-containing BBP-like: A0A067E2T9, A0A067E356, A0A067E4D5, A0A067E6M8, A0A067EE85, A0A067EQK1, A0A067F2L5, A0A067FA11, A0A067FQM6, A0A067G8C0, A0A067GIA7, A0A067GRV3, A0A067HD68
Mixed, incl. DNA repair RAD52-like protein, and Maintenance of dormancy: A0A067D760, A0A067DF94, A0A067DKT9, A0A067E0H6, A0A067E8T9, A0A067EJH8, A0A067EZN9, A0A067F1R7, A0A067FDY7, A0A067FHX9, A0A067G026, A0A067GFF8, A0A067GT60, A0A067GWU3, A0A067H0E5, A0A067H8J3
Mixed, incl. Maintenance of dormancy, and Protein of unknown function (DUF616): A0A067DF94, A0A067E0H6, A0A067EJH8, A0A067EZN9, A0A067F1R7, A0A067FDY7, A0A067FHX9, A0A067GT60, A0A067GWU3, A0A067H0E5, A0A067H8J3
Mixed, incl. ETO1-like, and DNA repair RAD52-like protein: A0A067DF94, A0A067EJH8, A0A067F1R7, A0A067FHX9, A0A067GT60, A0A067H0E5
Maintenance of dormancy, and Microtubule plus end polymerase: A0A067E0H6, A0A067EZN9, A0A067FDY7, A0A067GWU3, A0A067H8J3
